Organism: Vaccinium macrocarpon
Source: MapMan bin assignment (PLAZA 5.0)

Polynucleotide phosphorylase (2):
vmacro07652, vmacro18267

Exoribonuclease (1):
vmacro20162

Endoribonuclease (1):
vmacro20507

Exo-/endoribonuclease (2):
vmacro16670 vmacro19213

Endoribonuclease (2):
vmacro01588, vmacro14923

Exoribonuclease (1):
vmacro09520

Endoribonuclease (1):
vmacro12820

Endoribonuclease (1):
vmacro18789

Endoribonuclease (1):
vmacro00182

MapMan bin: RNA processing > organelle machinery > ribonuclease activities
Identifier: 16.11.1
Parent bin: RNA processing > organelle machinery
Child terms with annotated genes: RNA processing > organelle machinery > ribonuclease activities > polynucleotide phosphorylase (PNP) (2); RNA processing > organelle machinery > ribonuclease activities > exoribonuclease (RNase R) (1); RNA processing > organelle machinery > ribonuclease activities > endoribonuclease (RNase E) (1); RNA processing > organelle machinery > ribonuclease activities > exo-/endoribonuclease (RNase J) (2); RNA processing > organelle machinery > ribonuclease activities > endoribonuclease (CSP41) (2); RNA processing > organelle machinery > ribonuclease activities > exoribonuclease (ERIL) (1); RNA processing > organelle machinery > ribonuclease activities > endoribonuclease (MNU) (1); RNA processing > organelle machinery > ribonuclease activities > endoribonuclease (RNC3/4) (1); RNA processing > organelle machinery > ribonuclease activities > endoribonuclease (YbeY) (1)
